Organism: Sulfurihydrogenibium azorense Az-Fu1. Proteins placed by automatic annotation (unreviewed entries).

Member: UDP-N-acetylglucosamine diphosphorylase (EC 2.7.7.23); glucosamine-1-phosphate N-acetyltransferase (EC 2.3.1.157). Genes: glmU (SULAZ_0399, C1DTF6)
  N-acetyl-alpha-D-glucosamine 1-phosphate + UTP + H(+) = UDP-N-acetyl-alpha-D-glucosamine + diphosphate [RHEA:13509]
  alpha-D-glucosamine 1-phosphate + acetyl-CoA = N-acetyl-alpha-D-glucosamine 1-phosphate + CoA + H(+) [RHEA:13725]
Member: UDP-3-O-(3-hydroxymyristoyl)glucosamine N-acyltransferase (EC 2.3.1.191). Genes: lpxD (SULAZ_0312, C1DT70)
  a UDP-3-O-[(3R)-3-hydroxyacyl]-alpha-D-glucosamine + a (3R)-hydroxyacyl-[ACP] = a UDP-2-N,3-O-bis[(3R)-3-hydroxyacyl]-alpha-D-glucosamine + holo-[ACP] + H(+) [RHEA:53836]
Member: lipid-A-disaccharide synthase (EC 2.4.1.182). Genes: lpxB (SULAZ_0885, C1DUS6)
  a lipid X + a UDP-2-N,3-O-bis[(3R)-3-hydroxyacyl]-alpha-D-glucosamine = a lipid A disaccharide + UDP + H(+) [RHEA:67828]

Pathway: LPS lipid A biosynthesis (bacterial outer membrane biogenesis) in Sulfurihydrogenibium azorense Az-Fu1.
